One subsystem of EMBL GEMs Campylobacter volucris LMG 24379, a genome-scale metabolic model of Campylobacter volucris LMG 24379: 4 reactions and 2 genes.
The model file names no subsystems; reactions are grouped by the subsystem or pathway that their identifiers have in BiGG, VMH, KEGG or MetaCyc, so a group may be only a fragment of its pathway.

- (R)-2,3-Dihydroxy-3-methylpentanoate => H2O + R 2 Oxo 3 methylpentanoate in the cytosol. Dihydroxy acid dehydratase  2 3 dihydroxy 3 methylpentanoate, encoded by ilvD.
- H2O + L-Isoleucine + Nicotinamide adenine dinucleotide <=> H+ + Nicotinamide adenine dinucleotide - reduced + Ammonium + R 2 Oxo 3 methylpentanoate in the cytosol. Isoleucine dehydrogenase (EC 1.4.1.20, 1.4.1.9), no gene assigned.
- L-Glutamate + 3-(Imidazol-4-yl)-2-oxopropyl phosphate => 2-Oxoglutarate + H+ + L-Histidinol phosphate in the cytosol. Histidinol phosphate transaminase (EC 2.6.1.9), encoded by hisC.
- H2O + S-Ribosyl-L-homocysteine => L-Homocysteine + D-Ribose in the cytosol. 5 deoxyribos 5 ylhomocysteinase (EC 4.4.1.21), no gene assigned.

Subsystem: Amino acids and related molecules